# Protein biosynthesis > translation elongation > eEF2 mRNA-translocation factor activity > regulatory eEF2 diphthamide-modification > diphthine amidation accessory protein (DPH7)

Organism: Oryza sativa Kitaake
Source: MapMan bin assignment (PLAZA 5.0)

Genes assigned to this bin (1):
- OsKitaake04g191600

Identifier: 17.5.2.2.7
Parent bin: Protein biosynthesis > translation elongation > eEF2 mRNA-translocation factor activity > regulatory eEF2 diphthamide-modification
